MapMan bin: Protein biosynthesis > organelle machinery > mitochondrial ribosome > large ribosomal subunit proteome > component mtRPL21
Species: Selaginella moellendorffii
Database: MapMan bin assignment (PLAZA 5.0)
Identifier: 17.7.1.1.20
Parent bin: Protein biosynthesis > organelle machinery > mitochondrial ribosome > large ribosomal subunit proteome

Genes assigned to this bin (1):
- SMO117G0017
